One subsystem of EMBL GEMs Erwinia persicina NBRC 102418, a genome-scale metabolic model of Erwinia persicina NBRC 102418: 8 reactions and 10 genes.
The model file names no subsystems; reactions are grouped by the subsystem or pathway that their identifiers have in BiGG, VMH, KEGG or MetaCyc, so a group may be only a fragment of its pathway.

1. Isocitrate lyase, EC 4.1.3.1
   Isocitrate -> Glyoxylate + Succinate  (cytosol)
   Genes: aceA

2. Malate synthase, EC 2.3.3.9
   Acetyl-CoA + Glyoxylate + H2O -> CoA + H+ + L-Malate  (cytosol)
   Genes: WP_062748387.1

3. Malic enzyme (NAD), EC 1.1.1.39
   L-Malate + NAD+ -> CO2 + NADH + Pyruvate  (cytosol)
   Genes: K6L24_RS07255

4. Malic enzyme (NADP), EC 1.1.1.40
   L-Malate + NADP+ -> CO2 + NADPH + Pyruvate  (cytosol)
   Genes: maeB

5. Inorganic diphosphatase, EC 3.6.1.1
   H2O + Diphosphate -> H+ + 2 Phosphate  (cytosol)
   Genes: WP_010260815.1 or surE or ppx or ppa

6. Inorganic triphosphatase, EC 3.6.1.25
   H2O + Inorganic triphosphate -> H+ + Phosphate + Diphosphate  (cytosol)
   Genes: surE or ppx

7. Phosphoenolpyruvate carboxylase, EC 4.1.1.31
   CO2 + H2O + Phosphoenolpyruvate -> H+ + Oxaloacetate + Phosphate  (cytosol)
   Genes: ppc

8. Phosphoenolpyruvate carboxykinase, EC 4.1.1.49
   ATP + Oxaloacetate -> ADP + CO2 + Phosphoenolpyruvate  (cytosol)
   Genes: WP_062747628.1

Subsystem: Anaplerotic Reactions